One subsystem of AGORA2 Coprococcus comes ATCC 27758, a genome-scale metabolic model of Coprococcus comes ATCC 27758, version 2.01: 5 reactions and 5 genes.

reaction | equation | compartment | EC | gene rule | PMID
O-Phospho-4-hydroxy-L-threonine:2-oxoglutarate aminotransferase | L-glutamate + 2-Oxo-3-hydroxy-4-phosphobutanoate <=> 2-Oxoglutarate + O-Phospho-4-hydroxy-L-threonine | cytosol | 2.6.1.52 | 470146.3.2927.peg or 470146.3.2928.peg | -
4-Hydroxy-L-threonine synthase | H2O + O-Phospho-4-hydroxy-L-threonine => 4-Hydroxy-L-threonine + phosphate | cytosol | 4.2.3.1 | 470146.3.peg.1519 | -
Pyridoxamine Kinase | ATP + Pyridoxamine => ADP + H+ + Pyridoxamine 5-phosphate | cytosol | 2.7.1.35 | 470146.3.peg.481 | -
Pyridoxal Kinase | ATP + Pyridoxal => ADP + H+ + Pyridoxal 5-phosphate | cytosol | 2.7.1.35 | 470146.3.481_11.peg | -
Pyridoxine Kinase | ATP + Pyridoxine => ADP + H+ + Pyridoxine 5-phosphate | cytosol | 2.7.1.35 | 470146.3.peg.481 | -

Genes: 470146.3.peg.1519, 470146.3.2927.peg, 470146.3.2928.peg, 470146.3.peg.481, 470146.3.481_11.peg

Subsystem: Vitamin B6 metabolism